A KEGG organism pathway
Organism: Mycobacterium gallinarum (Prokaryotes > Bacteria > Actinomycetota > Mycobacterium)
Derived from the reference map by orthology, which does not show that the pathway is active here.

Reactions
* L-Tyrosine <=> 3-(4-Hydroxyphenyl)pyruvate. L-Tyrosine + 2-Oxoglutarate <=> 3-(4-Hydroxyphenyl)pyruvate + L-Glutamate (R00734, EC 2.6.1.9). Catalysed by histidinol-phosphate aminotransferase: hisC (MGALJ_13140), MGALJ_21160, pat (MGALJ_41140), MGALJ_55420.
* Prephenate => 3-(4-Hydroxyphenyl)pyruvate. Prephenate + NAD+ <=> 3-(4-Hydroxyphenyl)pyruvate + CO2 + NADH + H+ (R01728, EC 1.3.1.12). Catalysed by prephenate dehydrogenase: MGALJ_40920.

This pathway is Novobiocin biosynthesis - Mycobacterium gallinarum.
KEGG pathway mgau00401
Class: Metabolism > Biosynthesis of other secondary metabolites
